AGORA2 Bacillus pseudomycoides 219298: Pyrimidine synthesis
Organism: Bacillus pseudomycoides 219298
23 reactions and 19 genes.

- 2 ATP + L-glutamine + H2O + Bicarbonate => 2 ADP + Carbamoyl phosphate + L-glutamate + 2 H+ + phosphate in the cytosol. Carbamoyl-Phosphate Synthase (Glutamine-Hydrolysing) (EC 6.3.5.5), encoded by Bacillus_pseudomycoides_219298__.RAST.CDS.1039 and Bacillus_pseudomycoides_219298__.RAST.CDS.1040. Rhea 18636; KEGG R00575; MetaNetX MNXR96485.
- L-aspartate + Carbamoyl phosphate => N-Carbamoyl-L-aspartate + H+ + phosphate in the cytosol. aspartate carbamoyltransferase (EC 2.1.3.2), encoded by Bacillus_pseudomycoides_219298__.RAST.CDS.1042. Rhea 20016; KEGG R01397; MetaNetX MNXR96080.
- (S)-dihydroorotate + H2O <=> N-Carbamoyl-L-aspartate + H+ in the cytosol. Dihydroorotase (EC 3.5.2.3), encoded by Bacillus_pseudomycoides_219298__.RAST.CDS.1041. Rhea 24299; KEGG R01993; MetaNetX MNXR97428.
- ATP + L-glutamine + H2O + UTP => ADP + CTP + L-glutamate + 2 H+ + phosphate in the cytosol. CTP Synthase (Glutamine) (EC 6.3.4.2), encoded by Bacillus_pseudomycoides_219298__.RAST.CDS.2525. Rhea 26429; KEGG R00573; MetaNetX MNXR96945.
- (S)-dihydroorotate + Ubiquinone-8 => Orotate + Ubiquinol-8 in the cytosol. dihydoorotic acid dehydrogenase (quinone8) (EC 1.3.5.2), encoded by Bacillus_pseudomycoides_219298__.RAST.CDS.1037 and Bacillus_pseudomycoides_219298__.RAST.CDS.1038. MetaNetX MNXR68704.
- Orotate + 5-Phospho-alpha-D-ribose 1-diphosphate => Orotidine 5-phosphate + Diphosphate in the cytosol. Orotidine-5-phosphate pyrophosphate phosphoribosyltransferase (EC 2.4.2.10), encoded by Bacillus_pseudomycoides_219298__.RAST.CDS.1035. MetaNetX MNXR69599.
- H+ + Orotidine 5-phosphate => CO2 + UMP in the cytosol. Orotidine-5-Phosphate Decarboxylase (EC 4.1.1.23), encoded by Bacillus_pseudomycoides_219298__.RAST.CDS.1036. Rhea 11599; KEGG R00965; MetaNetX MNXR102190.
- (S)-dihydroorotate + Menaquinone 8 => Menaquinol 8 + Orotate in the cytosol. dihydroorotic acid (menaquinone-8) (EC 1.3.5.2), encoded by Bacillus_pseudomycoides_219298__.RAST.CDS.1038 and Bacillus_pseudomycoides_219298__.RAST.CDS.1037. MetaNetX MNXR26702.
- ATP + Uridine => ADP + H+ + UMP in the cytosol. Uridine Kinase (ATP:Uridine) (EC 2.7.1.213, 2.7.1.48), encoded by Bacillus_pseudomycoides_219298__.RAST.CDS.1551 or (Bacillus_pseudomycoides_219298__.RAST.CDS.79 or Bacillus_pseudomycoides_219298__.RAST.CDS.4401). KEGG R00964; MetaNetX MNXR105162.
- Cytidine + dCTP => CMP + dCDP + H+ in the cytosol. cytidine kinase (dCTP:Cytidine) (EC 2.7.1.48), encoded by Bacillus_pseudomycoides_219298__.RAST.CDS.1551. MetaNetX MNXR73903.
- Cytidine + dUTP => CMP + dUDP + H+ in the cytosol. cytidine kinase (dUTP:Cytidine) (EC 2.7.1.48), encoded by Bacillus_pseudomycoides_219298__.RAST.CDS.1551. MetaNetX MNXR73904.
- Cytidine + dATP => CMP + dADP + H+ in the cytosol. cytidine kinase (dATP:Cytidine) (EC 2.7.1.48), encoded by Bacillus_pseudomycoides_219298__.RAST.CDS.1551. MetaNetX MNXR59265.
- Cytidine + dGTP => CMP + dGDP + H+ in the cytosol. cytidine kinase (dGTP:Cytidine) (EC 2.7.1.48), encoded by Bacillus_pseudomycoides_219298__.RAST.CDS.1551. MetaNetX MNXR73843.
- Cytidine + dTTP => CMP + dTDP + H+ in the cytosol. cytidine kinase (dTTP:Cytidine) (EC 2.7.1.48), encoded by Bacillus_pseudomycoides_219298__.RAST.CDS.1551. MetaNetX MNXR73844.
- GTP + Uridine => GDP + H+ + UMP in the cytosol. uridine kinase (GTP:Uridine) (EC 2.7.1.48), encoded by Bacillus_pseudomycoides_219298__.RAST.CDS.1551 or (Bacillus_pseudomycoides_219298__.RAST.CDS.79 or Bacillus_pseudomycoides_219298__.RAST.CDS.4401). KEGG R00968; MetaNetX MNXR105163.
- ITP(3-) + Uridine => H+ + IDP(3-) + UMP in the cytosol. uridine kinase (ITP:Uridine) (EC 2.7.1.48), encoded by Bacillus_pseudomycoides_219298__.RAST.CDS.1551 or (Bacillus_pseudomycoides_219298__.RAST.CDS.79 or Bacillus_pseudomycoides_219298__.RAST.CDS.4401). KEGG R00970; MetaNetX MNXR105164.
- Uridine + UTP => H+ + UDP + UMP in the cytosol. uridine kinase (UTP:Uridine) (EC 2.7.1.48), encoded by Bacillus_pseudomycoides_219298__.RAST.CDS.1551. MetaNetX MNXR73712.
- dCTP + Uridine => dCDP + H+ + UMP in the cytosol. uridine kinase (dCTP:Uridine) (EC 2.7.1.48), encoded by Bacillus_pseudomycoides_219298__.RAST.CDS.1551. MetaNetX MNXR73895.
- dUTP + Uridine => dUDP + H+ + UMP in the cytosol. uridine kinase (dUTP:Uridine) (EC 2.7.1.48), encoded by Bacillus_pseudomycoides_219298__.RAST.CDS.1551. MetaNetX MNXR73896.
- dATP + Uridine => dADP + H+ + UMP in the cytosol. uridine kinase (dATP:Uridine) (EC 2.7.1.48), encoded by Bacillus_pseudomycoides_219298__.RAST.CDS.1551. MetaNetX MNXR59266.
- dGTP + Uridine => dGDP + H+ + UMP in the cytosol. uridine kinase (dGTP:Uridine) (EC 2.7.1.48), encoded by Bacillus_pseudomycoides_219298__.RAST.CDS.1551. MetaNetX MNXR73814.
- dTTP + Uridine => dTDP + H+ + UMP in the cytosol. uridine kinase (dTTP:Uridine) (EC 2.7.1.48), encoded by Bacillus_pseudomycoides_219298__.RAST.CDS.1551. MetaNetX MNXR73845.
- alpha-D-Ribose 5-phosphate + uracil <=> H2O + Pseudouridine 5-phosphate in the cytosol. yUMP synthetase (EC 4.2.1.70), encoded by (Bacillus_pseudomycoides_219298__.RAST.CDS.955 and (Bacillus_pseudomycoides_219298__.RAST.CDS.2817 or Bacillus_pseudomycoides_219298__.RAST.CDS.1711 or Bacillus_pseudomycoides_219298__.RAST.CDS.3118)) or (Bacillus_pseudomycoides_219298__.RAST.CDS.4181 and Bacillus_pseudomycoides_219298__.RAST.CDS.1882 and unknown gene and Bacillus_pseudomycoides_219298__.RAST.CDS.1045 and unknown genes. MetaNetX MNXR70083.